L-lysine degradation via saccharopine pathway in Ustilago bromivora

Class: Amino-acid degradation. Proteins placed by automatic annotation (unreviewed entries).

Other members. Genes: UBRO2_05269 (A0A1K0G0M7)
